Purine biosynthesis in Rhodobaca barguzinensis alga05

Genome GCF_001870665.2 (Alphaproteobacteria); 16 of 20 orthologous groups present.

- PurF, Glutamine phosphoribosylpyrophosphate amidotransferase (COG0034; EC 2.4.2.14): BG454_RS11765 (WP_071480915.1, 484 aa)
  5-phospho-beta-D-ribosylamine + L-glutamate + diphosphate = 5-phospho-alpha-D-ribose 1-diphosphate + L-glutamine + H2O
- PurD, Phosphoribosylamine-glycine ligase (COG0151; EC 6.3.4.13): BG454_RS14300 (WP_071481316.1, 420 aa)
  5-phospho-beta-D-ribosylamine + glycine + ATP = N(1)-(5-phospho-beta-D-ribosyl)glycinamide + ADP + phosphate + H(+)
- PurN, Folate-dependent phosphoribosylglycinamide formyltransferase (COG0299; EC 2.1.2.2): BG454_RS13720 (WP_071481232.1, 197 aa)
  N(1)-(5-phospho-beta-D-ribosyl)glycinamide + (6R)-10-formyltetrahydrofolate = N(2)-formyl-N(1)-(5-phospho-beta-D-ribosyl)glycinamide + (6S)-5,6,7,8-tetrahydrofolate + H(+)
- PurL1, Phosphoribosylformylglycinamidine (FGAM) synthase, synthetase domain (COG0046; EC 6.3.5.3): BG454_RS15145 (WP_071481446.1, 721 aa)
  N(2)-formyl-N(1)-(5-phospho-beta-D-ribosyl)glycinamide + L-glutamine + ATP + H2O = 2-formamido-N(1)-(5-O-phospho-beta-D-ribosyl)acetamidine + L-glutamate + ADP + phosphate + H(+)
- PurL2, Phosphoribosylformylglycinamidine (FGAM) synthase, glutamine amidotransferase domain (COG0047; EC 6.3.5.3): BG454_RS09755 (WP_071480594.1, 222 aa)
  N(2)-formyl-N(1)-(5-phospho-beta-D-ribosyl)glycinamide + L-glutamine + ATP + H2O = 2-formamido-N(1)-(5-O-phospho-beta-D-ribosyl)acetamidine + L-glutamate + ADP + phosphate + H(+)
- PurS, Phosphoribosylformylglycinamidine (FGAM) synthase, PurS subunit (COG1828; EC 6.3.5.3): BG454_RS11685 (WP_071480900.1, 79 aa)
  N(2)-formyl-N(1)-(5-phospho-beta-D-ribosyl)glycinamide + L-glutamine + ATP + H2O = 2-formamido-N(1)-(5-O-phospho-beta-D-ribosyl)acetamidine + L-glutamate + ADP + phosphate + H(+)
- PurM, Phosphoribosylaminoimidazole (AIR) synthetase (COG0150; EC 6.3.3.1): BG454_RS13725 (WP_071481233.1, 348 aa)
  2-formamido-N(1)-(5-O-phospho-beta-D-ribosyl)acetamidine + ATP = 5-amino-1-(5-phospho-beta-D-ribosyl)imidazole + ADP + phosphate + H(+)
- PurK, Phosphoribosylaminoimidazole carboxylase (NCAIR synthetase) (COG0026; EC 6.3.4.18): BG454_RS05805 (WP_071478974.1, 358 aa)
  5-amino-1-(5-phospho-beta-D-ribosyl)imidazole + hydrogencarbonate + ATP = 5-carboxyamino-1-(5-phospho-D-ribosyl)imidazole + ADP + phosphate + 2 H(+)
- PurE, Phosphoribosylcarboxyaminoimidazole (NCAIR) mutase (COG0041; EC 5.4.99.18): BG454_RS05800 (WP_071478973.1, 162 aa)
  5-carboxyamino-1-(5-phospho-D-ribosyl)imidazole + H(+) = 5-amino-1-(5-phospho-D-ribosyl)imidazole-4-carboxylate
- PurC, Phosphoribosylaminoimidazole-succinocarboxamide (SAICAR) synthase (COG0152; EC 6.3.2.6): BG454_RS11690 (WP_071480901.1, 253 aa)
  5-amino-1-(5-phospho-D-ribosyl)imidazole-4-carboxylate + L-aspartate + ATP = (2S)-2-[5-amino-1-(5-phospho-beta-D-ribosyl)imidazole-4-carboxamido]succinate + ADP + phosphate + 2 H(+)
- PurB, Adenylosuccinate lyase (COG0015; EC 4.3.2.2): BG454_RS07525 (WP_071480248.1, 460 aa), BG454_RS11030 (WP_071480797.1, 435 aa)
  (1) N(6)-(1,2-dicarboxyethyl)-AMP = fumarate + AMP. (2) (2S)-2-[5-amino-1-(5-phospho-beta-D-ribosyl)imidazole-4-carboxamido]succinate = 5-amino-1-(5-phospho-beta-D-ribosyl)imidazole-4-carboxamide + fumarate
- PurH, Phosphoribosylaminoimidazolecarboxamide formyltransferase (AICAR transformylase) (COG0138; EC 2.1.2.3): BG454_RS04065 (WP_071479181.1, 534 aa)
  (6R)-10-formyltetrahydrofolate + 5-amino-1-(5-phospho-beta-D-ribosyl)imidazole-4-carboxamide = 5-formamido-1-(5-phospho-D-ribosyl)imidazole-4-carboxamide + (6S)-5,6,7,8-tetrahydrofolate
- PurA, Adenylosuccinate synthase (COG0104; EC 6.3.4.4): BG454_RS06185 (WP_071479044.1, 430 aa)
  IMP + L-aspartate + GTP = N(6)-(1,2-dicarboxyethyl)-AMP + GDP + phosphate + 2 H(+)
- GuaB, IMP dehydrogenase/GMP reductase (COG0516; EC 1.1.1.205): BG454_RS11425 (WP_071480859.1, 482 aa)
  IMP + NAD(+) + H2O = XMP + NADH + H(+)
- GuaA1, GMP synthase, glutamine amidotransferase domain (COG0518; EC 6.3.5.2): BG454_RS08390 (WP_071480391.1, 246 aa), BG454_RS10905 (WP_071480775.1, 519 aa), BG454_RS14710 (WP_071482249.1, 234 aa)
  XMP + L-glutamine + ATP + H2O = GMP + L-glutamate + AMP + diphosphate + 2 H(+)
- GuaA2, GMP synthase, PP-ATPase domain/subunit (COG0519; EC 6.3.5.2): BG454_RS10905 (WP_071480775.1, 519 aa)
  XMP + L-glutamine + ATP + H2O = GMP + L-glutamate + AMP + diphosphate + 2 H(+)
Not found in this genome: PurT (COG0027), PurU (COG0788), PurP (COG1759), PurO (COG3363)
